One subsystem of Path2Models BMID000000142508, a genome-scale metabolic model of Candida orthopsilosis (strain 90-125): 3 reactions and 6 genes.
The model assigns no subsystems; reactions are grouped by the KEGG pathway of their KEGG reaction, so a group may be only a fragment of its pathway. Arrows are two-way because the pipeline did not curate directions.

- 2-oxoglutarate + L-tyrosine zwitterion <-> 3-(4-hydroxyphenyl)pyruvate + L-glutamate in the intracellular. L-tyrosine:2-oxoglutarate aminotransferase (EC 2.6.1.1, 2.6.1.5, 2.6.1.57, 2.6.1.9), encoded by ARO8 or AAT1 or AAT21 or HIS5. KEGG R00734.
- H(+) + H2O + dioxygen + L-tyrosine zwitterion <-> H(+) + NH4(+) + 3-(4-hydroxyphenyl)pyruvate + hydrogen peroxide in the intracellular. L-Tyrosine:oxygen oxidoreductase (deaminating) (EC 1.4.3.2), encoded by AAT1 or ARO8 or HIS5 or AAT21. KEGG R00729.
- H2O + dopamine + dioxygen <-> 3,4-dihydroxyphenylacetaldehyde + NH4(+) + hydrogen peroxide in the intracellular. 4-(2-Aminoethyl)-1,2-benzenediol:oxygen oxidoreductase(deaminating)(flavin-containing) (EC 1.4.3.21, 1.4.3.4, 1.4.3.6, 1.4.9.2), encoded by AMO1 or AMO2. KEGG R04300.

Genes: ARO8, AAT1, AAT21, HIS5, AMO1, AMO2

Subsystem: Isoquinoline alkaloid biosynthesis